Thiamine diphosphate biosynthesis in Sclerotinia sclerotiorum 1980 UF-70

Class: Cofactor biosynthesis. Proteins placed by automatic annotation (unreviewed entries).

Sub-pathway: thiamine diphosphate from thiamine
Step 1 of 1: thiamine diphosphokinase (EC 2.7.6.2). Genes: SS1G_03631 (A7EE91)
  thiamine + ATP = thiamine diphosphate + AMP + H(+) [RHEA:11576]

Sub-pathway: thiamine phosphate from 4-amino-2-methyl-5-diphosphomethylpyrimidine and 4-methyl-5-(2-phosphoethyl)-thiazole
Step 1 of 1: thiamine phosphate synthase (EC 2.5.1.3); hydroxyethylthiazole kinase (EC 2.7.1.50). Genes: SS1G_13563 (A7F7I3)
  2-[(2R,5Z)-2-carboxy-4-methylthiazol-5(2H)-ylidene]ethyl phosphate + 4-amino-2-methyl-5-(diphosphooxymethyl)pyrimidine + 2 H(+) = thiamine phosphate + CO2 + diphosphate [RHEA:47844]
  2-(2-carboxy-4-methylthiazol-5-yl)ethyl phosphate + 4-amino-2-methyl-5-(diphosphooxymethyl)pyrimidine + 2 H(+) = thiamine phosphate + CO2 + diphosphate [RHEA:47848]
  4-methyl-5-(2-phosphooxyethyl)-thiazole + 4-amino-2-methyl-5-(diphosphooxymethyl)pyrimidine + H(+) = thiamine phosphate + diphosphate [RHEA:22328]
  5-(2-hydroxyethyl)-4-methylthiazole + ATP = 4-methyl-5-(2-phosphooxyethyl)-thiazole + ADP + H(+) [RHEA:24212]

Not placed at a step:
Member. Genes: SS1G_10697 (A7EZD0)
  N(6)-(pyridoxal phosphate)-L-lysyl-[4-amino-5-hydroxymethyl-2-methylpyrimidine phosphate synthase] + L-histidyl-[4-amino-5-hydroxymethyl-2-methylpyrimidine phosphate synthase] + 2 Fe(3+) + 4 H2O = L-lysyl-[4-amino-5-hydroxymethyl-2-methylpyrimidine phosphate synthase] + (2S)-2-amino-5-hydroxy-4-oxopentanoyl-[4-amino-5-hydroxymethyl-2-methylpyrimidine phosphate synthase] + 4-amino-2-methyl-5-(phosphooxymethyl)pyrimidine + 3-oxopropanoate + 2 Fe(2+) + 2 H(+) [RHEA:65756]
